Organism: Bacteroides sp. 3_1_23
Category: Metabolic
Propagated by homology from PW000917

Description:
Glycerol metabolism starts with glycerol is introduced into the cytoplasm through a glycerol channel GlpF Glycerol is then phosphorylated through an ATP mediated glycerol kinase resulting in a Glycerol 3-phosphate. This compound can also be obtained through glycerophosphoglycerol reacting with water through a glycerophosphoryl diester phosphodiesterase producing a benzyl alcohol, a hydrogen ion and a glycerol 3-phosphate or the campound can be introduced into the cytoplasm through a glycerol-3-phosphate:phosphate antiporter. Glycerol 3-phosphate is then metabolized into a dihydroxyacetone phosphate in both aerobic or anaerobic conditions. In anaerobic conditions the metabolism is done through the reaction of glycerol 3-phosphate with a menaquinone mediated by a glycerol-3-phosphate dehydrogenase protein complex. In aerobic conditions, the metabolism is done through the reaction of glycerol 3-phosphate with ubiquinone mediated by a glycerol-3-phosphate dehydrogenase [NAD(P]+]. Dihydroxyacetone phosphate is then introduced into the fructose metabolism by turning a dihydroxyacetone into an isomer through a triosephosphate isomerase resulting in a D-glyceraldehyde 3-phosphate which in turn reacts with a phosphate through a NAD dependent Glyceraldehyde 3-phosphate dehydrogenase resulting in a glyceric acid 1,3-biphosphate. This compound is desphosphorylated by a phosphoglycerate kinase resulting in a 3-phosphoglyceric acid.This compound in turn can either react with a 2,3-bisphosphoglycerate-independent phosphoglycerate mutase or a 2,3-bisphosphoglycerate-independent phosphoglycerate mutase resulting in a 2-phospho-D-glyceric acid. This compound interacts with an enolase resulting in a phosphoenolpyruvic acid and water. Phosphoenolpyruvic acid can react either through a AMP driven phosphoenoylpyruvate synthase or a ADP driven pyruvate kinase protein complex resulting in a pyruvic acid. Pyruvic acid reacts with CoA through a NAD driven pyruvate dehydrogenase complex resulting in a carbon dioxide and a Acetyl-CoA which gets incorporated into the TCA cycle pathway.

Reactions among these elements:
1. NAD + Coenzyme A + Pyruvic acid => Acetyl-CoA + Carbon dioxide + NADH

Compounds and other labels in the diagram:
2-Phospho-D-glyceric acid; 3-Phosphoglyceric acid; Acetyl-CoA; Adenosine diphosphate; Adenosine monophosphate; Adenosine triphosphate; Benzyl alcohol; Calcium; Carbon dioxide; Coenzyme A; D-Glyceraldehyde 3-phosphate; Dihydroxyacetone phosphate; Fructose 1,6-bisphosphate; Fructose 6-phosphate; Glyceric acid 1,3-biphosphate; Glycerol; Glycerol 3-phosphate; Glycerophosphoglycerol; Hydrogen Ion; Magnesium; Menaquinol 8; menaquinone-8; NAD; NADH; Phosphate; Phosphoenolpyruvic acid; Pyruvic acid; Ubiquinol-1; Ubiquinone-1; Water; β-D-Glucose 6-phosphate

Pathway: Glycerol Metabolism IV (Glycerophosphoglycerol) (PW554495)